Chromatin organisation > post-translational histone modification > histone deacetylation > HD1 histone deacetylase family > class-I histone deacetylase activities > HDA9-PWR deacetylation complex > deacetylase component HDA9
Physcomitrium patens, MapMan bin assignment (PLAZA 5.0)

Identifier: 12.3.2.1.1.1.1
Parent bin: Chromatin organisation > post-translational histone modification > histone deacetylation > HD1 histone deacetylase family > class-I histone deacetylase activities > HDA9-PWR deacetylation complex

Genes assigned to this bin (1):
- LOC112283954 (histone deacetylase 9)
